GMP biosynthesis via salvage pathway in Bradyrhizobium amphicarpaeae

Class: Purine metabolism. Proteins placed by automatic annotation (unreviewed entries).

Sub-pathway: GMP from guanine
Step 1 of 1: hypoxanthine phosphoribosyltransferase (EC 2.4.2.8); xanthine phosphoribosyltransferase (EC 2.4.2.22). Genes: gpt (CIT40_20070, A0A2U8PWA6)
  IMP + diphosphate = hypoxanthine + 5-phospho-alpha-D-ribose 1-diphosphate [RHEA:17973]
  GMP + diphosphate = guanine + 5-phospho-alpha-D-ribose 1-diphosphate [RHEA:25424]
  XMP + diphosphate = xanthine + 5-phospho-alpha-D-ribose 1-diphosphate [RHEA:10800]
